Phospholipid metabolism in Williamsoniiplasma somnilux

Class: Lipid metabolism. Proteins placed by automatic annotation (unreviewed entries).

Member: acyl phosphate:glycerol-3-phosphate acyltransferase (EC 2.3.1.275). Genes: plsY (ESOMN_v1c03680, A0A2K8NY50)
  an acyl phosphate + sn-glycerol 3-phosphate = a 1-acyl-sn-glycero-3-phosphate + phosphate [RHEA:34075]
Member: phosphate acyltransferase (EC 2.3.1.274). Genes: plsX (ESOMN_v1c02230, A0A2K8NXU0)
  a fatty acyl-[ACP] + phosphate = an acyl phosphate + holo-[ACP] [RHEA:42292]
